Central Metabolism in Caloranaerobacter ferrireducens DY22619
Subsystem of EMBL GEMs Caloranaerobacter ferrireducens DY22619, a genome-scale metabolic model of Caloranaerobacter ferrireducens DY22619. It holds 3 reactions and 7 genes.
The model file names no subsystems; reactions are grouped by the subsystem or pathway that their identifiers have in BiGG, VMH, KEGG or MetaCyc, so a group may be only a fragment of its pathway.

- Butanoyl-CoA ⇌ Isobutyryl-CoA in the cytosol. Isobutyryl-CoA mutase (EC 5.4.99.13), encoded by WP_069650620.1 and WP_069650621.1.
- 2-Oxoglutarate + Coenzyme A + Ferredoxin (oxidized form 4:2) → CO2 + H+ + Succinyl-CoA + Ferredoxin (reduced form 4:2) in the cytosol. 2-ketoglutarate ferredoxin oxidoreductase, encoded by WP_069649514.1 and WP_069649515.1 and WP_069649516.1 and WP_069649517.1.
- Acetoacetate + Succinyl-CoA → Acetoacetyl-CoA + Succinate in the cytosol. 3-oxoacid CoA-transferase (Succinyl-CoA: acetoacetate) (EC 2.8.3.5), encoded by WP_069650564.1.

Genes: WP_069650620.1, WP_069650621.1, WP_069650564.1, WP_069649514.1, WP_069649515.1, WP_069649516.1, WP_069649517.1